Gibberellin biosynthesis III (early C-13 hydroxylation)

Organism: Prunus persica
Source: Plant Reactome R-PPE-1119294; GO: gibberellin biosynthetic process (GO:0009686)

Inferred computationally, by protein orthology, from the curated rice pathway; names of forms and residue numbers follow that pathway's proteins.

Parent pathway: Hormone signaling, transport, and metabolism

Steps in order:

Step 1. GA53+O2+alpha-ketoglutarate->GA44+CO2+succinate
Inputs: GA53 + O2 + 2OG
Outputs: GA44 + CO2 + SUCCA
Location: cytosol
Enzyme or catalyst: gibberellin 20-oxidase, gibberellin 2-beta-dioxygenase activity (EC 1.14.11.13)
Where:
  GA53 = gibberellin A53
  2OG = 2-oxoglutarate(2-)
  GA44 = gibberellin A44
  SUCCA = succinate(2-)
  gibberellin 20-oxidase = any of Homologues of gibberellin 2-beta-dioxygenase 7 (LOC_OS07G01340.1), LOC18770472
  Homologues of gibberellin 2-beta-dioxygenase 7 (LOC_OS07G01340.1) = any of LOC18779090, LOC18778483
Leads to: step 2

Step 2. GA44+alpha-ketoglutarate+O2->GA19+succinate+CO2
Inputs: GA44 + O2 + 2OG
Outputs: GA19 + CO2 + SUCCA
Location: cytosol
Enzyme or catalyst: gibberellin 20-oxidase, gibberellin 2-beta-dioxygenase activity (EC 1.14.11.13)
Where:
  GA19 = gibberellin A19
Leads to: step 4, step 3

Step 3. GA19+O2+alpha-ketoglutarate->GA20+CO2+succinate
Inputs: GA19 + O2 + 2OG
Outputs: GA20 + CO2 + SUCCA
Location: cytosol
Where:
  GA20 = gibberellin A20

Step 4. GA19+O2+alpha-ketoglutarate->GA17+succinate+CO2
Inputs: GA19 + O2 + 2OG
Outputs: GA17 + CO2 + SUCCA
Location: cytosol
Enzyme or catalyst: gibberellin 20-oxidase, gibberellin 2-beta-dioxygenase activity (EC 1.14.11.13)
Where:
  GA17 = gibberellin A17

Genes (3): LOC18770472, LOC18778483, LOC18779090